1891644.4 (emmamglass/ProbioticsAndWomensHealth): Glycolysis / Gluconeogenesis
Organism: Epidermidibacterium keratini
31 reactions and 71 genes.
The model file names no subsystems; reactions are grouped by the subsystem or pathway that their identifiers have in BiGG, VMH, KEGG or MetaCyc, so a group may be only a fragment of its pathway.
The model names genes by KEGG entries, such as lil:LA_2115. These are probably homologs, not this organism's own genes.

reaction | equation | compartment | EC | gene rule | PMID
rxn31329_c: Enzyme N6-(Dihydrolipoyl)Lysine:Nad+ Oxidoreductase; Dihydrolipoyl Dehydrogenase | Dihydrolipoamide-E + NAD ⇌ Enzyme N6-(lipoyl)lysine + NADH + H+ | cytosol | 1.8.1.4 | lil:LA_2115 or dru:Desru_3401 or bxe:Bxe_C0853 or eke:EK0264_02340 | -
rxn38034_c: ALCOHOL-DEHYDROG-RXN | Ethanol + NAD ⇌ Acetaldehyde + NADH + H+ | cytosol | 1.1.1.1, 1.1.1.71 | msm:MSMEG_6616 or myn:MyAD_23420 or toy:FO059_07865 or bul:BW21_1944 or rpe:RPE_2019 or trb:HB776_18375 or mdu:MDUV_50370 or rpc:RPC_2974 | -
rxn31362_c: Aldehyde Dehydrogenase, Putative (Aldh) | H2O + NAD + Acetaldehyde ⇌ NADH + Acetate + 2 H+ | cytosol | 1.2.1.3, 1.2.1.5 | nml:Namu_4544 or eke:EK0264_04455 or psea:WY02_17810 or eke:EK0264_18985 | -
rxn31758_c: Acetate--Coa Ligase (Adp-Forming) | ATP + CoA + Acetate ⇌ ADP + Phosphate + Acetyl-CoA | cytosol | 6.2.1.13 | hbu:Hbut_1336 or mez:Mtc_1391 or trl:A3L10_00355 | -
rxn35453_c: pyruvate synthase | CoA + Pyruvate + 2 Oxidizedferredoxin ⇌ CO2 + Acetyl-CoA + H+ + 2 Reducedferredoxin | cytosol | 1.2.7.-, 1.2.7.1 | eke:EK0264_05205 or pas:Pars_0193 or eke:EK0264_05210 | -
rxn38077_c: DIHYDLIPACETRANS-RXN | Acetyl-CoA + Dihydrolipoamide ⇌ CoA + S-Acetyldihydrolipoamide | cytosol | 2.3.1.12 | eke:EK0264_04255 or nge:Natgr_3240 or kbs:EPA93_39055 | -
rxn34254_c: 2-(alpha-Hydroxyethyl)thiamine diphosphate:lipoamide | Lipoamide + 2-Hydroxyethyl-ThPP ⇌ TPP + S-Acetyldihydrolipoamide | cytosol | 1.2.4.1 | eke:EK0264_02540 or eke:EK0264_17365 or eke:EK0264_04260 or eke:EK0264_04265 or eke:EK0264_09550 | -
rxn31361_c: pyruvate dehydrogenase E1 component alpha subunit | Pyruvate + TPP + H+ → 2-Hydroxyethyl-ThPP + CO2 | cytosol | 1.2.4.1, 2.2.1.6, 4.1.1.1 | eke:EK0264_02540 or eke:EK0264_09105 or eke:EK0264_17365 or eke:EK0264_04260 or eke:EK0264_04265 or eke:EK0264_16840 or eke:EK0264_09550 or sls:SLINC_1016 or eke:EK0264_16845 | -
rxn30338_c: Acetyl-Coa Synthetase | ATP + CoA + Acetate → PPi + AMP + Acetyl-CoA + H+ | cytosol | 6.2.1.1 | eke:EK0264_07355 or eke:EK0264_16015 or eke:EK0264_02390 or msv:Mesil_1587 | -
rxn30665_c: D-fructose 1,6-diphosphatase | 1,6-di-O-phosphonato-beta-D-fructofuranose + H2O ⇌ Phosphate + 6-O-phosphonato-beta-D-fructofuranose | cytosol | 3.1.3.11 | eke:EK0264_04865 | -
rxn38399_c: RXN-6182 | 6-O-phosphonato-alpha-D-glucopyranose ⇌ 6-O-phosphonato-beta-D-fructofuranose | cytosol | 5.3.1.9 | eke:EK0264_18830 or bcw:Q7M_741 or sniv:SFSGTM_15350 or phw:G7075_10375 | -
rxn34185_c: Aldose 1-epimerase | D-Glucose ⇌ beta-D-Glucose | cytosol | 5.1.3.3 | eke:EK0264_16975 | -
rxn33404_c: Glucokinase | ATP + beta-D-Glucose ⇌ beta-D-Glucose 6-phosphate + ADP + H+ | cytosol | 2.7.1.1, 2.7.1.2 | eke:EK0264_12965 | -
rxn34220_c: Glucose-6-Phosphate Isomerase | D-glucose-6-phosphate ⇌ beta-D-Glucose 6-phosphate | cytosol | 5.1.3.15, 5.3.1.9 | nen:NCHU2750_25590 or eke:EK0264_18830 or bcw:Q7M_741 or sniv:SFSGTM_15350 or splb:SFPGR_17730 or phw:G7075_10375 | -
rxn33486_c: Glucose-6-Phosphate Isomerase | beta-D-Glucose 6-phosphate ⇌ D-fructose-6-phosphate | cytosol | 5.3.1.9 | eke:EK0264_18830 or bcw:Q7M_741 or sniv:SFSGTM_15350 or phw:G7075_10375 | -
rxn06678_c: Protein-N(pai)-phosphohistidine:sugar N(pai)-phosphotransferase | Salicin + Protein N-pros-phosphohistidine ⇌ Salicin-6P + Protein histidine | cytosol | 2.7.1.69 | eke:EK0264_06810 | -
rxn15363_c: Protein-N(pai)-phosphohistidine:sugar N(pai)-phosphotransferase | Protein N-pros-phosphohistidine + ALPHA-D-GLUCOSE ⇌ Protein histidine + 6-O-phosphonato-alpha-D-glucopyranose | cytosol | 2.7.1.69 | eke:EK0264_06810 | -
rxn06860_c: Protein-N(pai)-phosphohistidine:sugar N(pai)-phosphotransferase | Ursin + Protein N-pros-phosphohistidine ⇌ Arbutin-6P + Protein histidine | cytosol | 2.7.1.69 | eke:EK0264_06810 | -
rxn38359_c: ATP:alpha-D-glucose 6-phosphotransferase | ATP + ALPHA-D-GLUCOSE ⇌ 6-O-phosphonato-alpha-D-glucopyranose + ADP + H+ | cytosol | 2.7.1.1, 2.7.1.2 | eke:EK0264_12965 | -
rxn00519_c: Itp:Oxaloacetate Carboxy-Lyase (Adding Itp; Phosphoenolpyruvate-Forming) | Oxaloacetate + ITP → IDP + CO2 + Phosphoenolpyruvate | cytosol | 4.1.1.32 | tbz:BK011_03200 or tbm:BK010_04020 or eke:EK0264_08120 | -
rxn35242_c: ATP:pyruvate 2-O-phosphotransferase | ADP + Phosphoenolpyruvate + H+ ⇌ ATP + Pyruvate | cytosol | 2.7.1.40 | eke:EK0264_01545 | -
rxn37953_c: 14-3-2-protein | 2-Phospho-D-glycerate ⇌ H2O + Phosphoenolpyruvate | cytosol | 4.2.1.11 | pfla:Pflav_081640 or eke:EK0264_14005 | -
rxn00305_c: Gtp:Oxaloacetate Carboxy-Lyase (Adding Gtp;Phosphoenolpyruvate-Forming) | Oxaloacetate + GTP ⇌ CO2 + GDP + Phosphoenolpyruvate | cytosol | 4.1.1.32 | tbz:BK011_03200 or tbm:BK010_04020 or eke:EK0264_08120 | -
rxn15095_c: Alpha-D-Glucose-1-Phosphate Phosphohydrolase | H2O + Glucose-1-phosphate → Phosphate + ALPHA-D-GLUCOSE | cytosol | 3.1.3.10 | ngv:CDO52_24030 | -
rxn33867_c: Phosphoglucomutase | Glucose-1-phosphate ⇌ D-glucose-6-phosphate | cytosol | 5.4.2.2, 5.4.2.5 | eke:EK0264_08230 or salx:SALLE_v1c03860 | -
rxn38097_c: 1,6-Diphosphofructose aldolase | 1,6-di-O-phosphonato-beta-D-fructofuranose ⇌ Glycerone-phosphate + Glyceraldehyde3-phosphate | cytosol | 4.1.2.13 | eke:EK0264_07115 | -
rxn33035_c: Triosephosphate Isomerase | Glyceraldehyde3-phosphate ⇌ Glycerone-phosphate | cytosol | 5.3.1.1 | eke:EK0264_18885 | -
rxn00779_c: D-glyceraldehyde 3-phosphate:NADP+ oxidoreductase | H2O + NADP + Glyceraldehyde3-phosphate ⇌ NADPH + 2 H+ + 3-Phosphoglycerate | cytosol | 1.2.1.9 | dtu:Dtur_0484 | -
rxn35234_c: 2-Phospho-D-glycerate 2,3-phosphomutase | 3-Phosphoglycerate ⇌ 2-Phospho-D-glycerate | cytosol | 5.4.2.1, 5.4.2.11, 5.4.2.12 | mph:MLP_17010 or eke:EK0264_11420 or eke:EK0264_10255 or pbor:BSF38_04183 or ara:Arad_9475 or tpty:NCTC11468_03162 or eke:EK0264_05635 or rta:Rta_07180 | -
rxn38257_c: 3-PGK | ATP + 3-Phosphoglycerate ⇌ ADP + 1,3-Bisphospho-D-glycerate | cytosol | 2.7.2.3 | eke:EK0264_18890 | -
rxn38113_c: 3-phosphoglyceraldehyde dehydrogenase | NAD + Phosphate + Glyceraldehyde3-phosphate ⇌ NADH + H+ + 1,3-Bisphospho-D-glycerate | cytosol | 1.2.1.12, 1.2.1.59 | eke:EK0264_18895 or xyk:GT347_12830 | -

Genes: lil:LA_2115, dru:Desru_3401, bxe:Bxe_C0853, eke:EK0264_02340, eke:EK0264_02540, eke:EK0264_09105, eke:EK0264_17365, eke:EK0264_04260, eke:EK0264_04265, eke:EK0264_16840, eke:EK0264_09550, sls:SLINC_1016, eke:EK0264_16845, msm:MSMEG_6616, myn:MyAD_23420, toy:FO059_07865, bul:BW21_1944, rpe:RPE_2019, trb:HB776_18375, mdu:MDUV_50370, rpc:RPC_2974, mph:MLP_17010, eke:EK0264_11420, eke:EK0264_10255, pbor:BSF38_04183, ara:Arad_9475, tpty:NCTC11468_03162, eke:EK0264_05635, rta:Rta_07180, eke:EK0264_12965, eke:EK0264_04865, nen:NCHU2750_25590, eke:EK0264_18830, bcw:Q7M_741, sniv:SFSGTM_15350, splb:SFPGR_17730, phw:G7075_10375, hbu:Hbut_1336, mez:Mtc_1391, trl:A3L10_00355, nml:Namu_4544, eke:EK0264_04455, psea:WY02_17810, eke:EK0264_18985, dtu:Dtur_0484, eke:EK0264_05205, pas:Pars_0193, eke:EK0264_05210, eke:EK0264_04255, nge:Natgr_3240, kbs:EPA93_39055, eke:EK0264_01545, pfla:Pflav_081640, eke:EK0264_14005, eke:EK0264_18895, xyk:GT347_12830, eke:EK0264_18890, eke:EK0264_07355, eke:EK0264_16015, eke:EK0264_02390, msv:Mesil_1587, eke:EK0264_16975, eke:EK0264_06810, tbz:BK011_03200, tbm:BK010_04020, eke:EK0264_08120, ngv:CDO52_24030, eke:EK0264_18885, eke:EK0264_08230, salx:SALLE_v1c03860, eke:EK0264_07115